Organism: Dioscorea dumetorum
Source: MapMan bin assignment (PLAZA 5.0)

Molybdenum cofactor biosynthesis (10):
DDU613G0277, DDU423G0007, DDU359G0007, DDU444G0165, DDU506G0331, DDU775G0168, DDU879G0548, DDU521G0415, DDU305G0005, DDU272G0189

FMN/FAD biosynthesis (19):
DDU137G0006, DDU002G0134, DDU111G0012, DDU407G0528, DDU002G0144, DDU914G0270, DDU509G0152, DDU168G0006, DDU801G0191, DDU440G0098, DDU556G0162, DDU739G0083, DDU550G0331, DDU430G0073, DDU273G0272, DDU403G0012, DDU734G0015, DDU400G0013, DDU314G0067

Iron-sulfur cluster assembly machinery (72):
DDU009G0095, DDU027G0038, DDU053G0009, DDU059G0006, DDU059G0429, DDU095G0014, DDU102G0247, DDU109G0002, DDU129G0001, DDU205G0030, DDU222G0001, DDU230G0027, DDU244G0026, DDU256G0189, DDU272G0265, DDU273G0053, DDU273G0183, DDU287G0008, DDU314G0116, DDU314G0273, DDU330G0028, DDU332G0007, DDU335G0029, DDU361G0023, DDU445G0102,
DDU469G0356, DDU475G0017, DDU477G0003, DDU501G0069, DDU509G0316, DDU518G0051, DDU521G0342, DDU521G0346, DDU529G0005, DDU539G0047, DDU539G0094, DDU550G0321, DDU550G0415, DDU556G0050, DDU556G0378, DDU565G0174, DDU565G0175, DDU565G0198, DDU565G0347, DDU565G0396, DDU613G0232, DDU613G0584, DDU624G0021, DDU637G0116, DDU638G0005,
DDU640G0028, DDU689G0158, DDU693G0024, DDU693G0426, DDU695G0025, DDU699G0011, DDU704G0002, DDU737G0006, DDU743G0082, DDU756G0013, DDU775G0012, DDU777G0003, DDU800G0008, DDU801G0400, DDU835G0025, DDU854G0005, DDU861G0001, DDU879G0086, DDU879G0156, DDU879G0309, DDU879G0344, DDU879G0508

Tetrapyrrol biosynthesis (30):
DDU009G0083, DDU049G0302, DDU059G0009, DDU088G0114, DDU102G0123, DDU180G0008, DDU215G0001, DDU256G0031, DDU256G0214, DDU272G0046, DDU272G0088, DDU272G0279, DDU315G0023, DDU323G0043, DDU473G0152, DDU521G0046, DDU521G0247, DDU526G0110, DDU531G0004, DDU550G0654, DDU556G0561, DDU556G1259, DDU586G0007, DDU634G0014, DDU739G0285,
DDU739G0376, DDU775G0253, DDU779G0010, DDU817G0013, DDU843G0023

Chlorophyll (67):
DDU002G0216, DDU002G0536, DDU009G0084, DDU019G0014, DDU040G0008, DDU040G0014, DDU044G0001, DDU059G0095, DDU059G0162, DDU059G0265, DDU059G0283, DDU059G0404, DDU063G0025, DDU063G0027, DDU102G0077, DDU145G0004, DDU157G0001, DDU182G0003, DDU190G0012, DDU192G0009, DDU194G0008, DDU227G0015, DDU252G0055, DDU256G0299, DDU256G0360,
DDU272G0125, DDU272G0190, DDU273G0286, DDU274G0064, DDU274G0601, DDU291G0007, DDU293G0010, DDU314G0201, DDU323G0002, DDU323G0010, DDU359G0014, DDU361G0018, DDU407G0517, DDU445G0019, DDU445G0094, DDU470G0019, DDU477G0230, DDU478G0011, DDU486G0077, DDU486G0133, DDU556G0750, DDU584G0010, DDU586G0013, DDU613G0079, DDU613G0190,
DDU689G0424, DDU689G0457, DDU693G0531, DDU730G0007, DDU739G0393, DDU745G0005, DDU775G0361, DDU879G0506, DDU885G0003, DDU887G0005, DDU897G0009, DDU898G0004, DDU900G0012, DDU903G0019, DDU906G0013, DDU914G0235, DDU919G0002

Phylloquinone biosynthesis (16):
DDU256G0435, DDU613G0781, DDU693G0203, DDU512G0152, DDU693G0429, DDU400G0002, DDU440G0111, DDU613G0055, DDU526G0089, DDU613G0807, DDU689G0317, DDU473G0217, DDU800G0038, DDU473G0024, DDU393G0006, DDU473G0138

Lipoic acid biosynthesis (8):
DDU389G0034, DDU097G0027, DDU761G0003, DDU376G0027, DDU036G0008, DDU049G0438, DDU059G0279, DDU693G0860

Thiamine pyrophosphate biosynthesis (8):
DDU256G0266, DDU088G0043, DDU556G1371, DDU693G0909, DDU689G0114, DDU042G0001, DDU689G0310, DDU059G0252

S-adenosyl methionine (SAM) cycle (9):
DDU049G0430, DDU272G0127, DDU349G0021, DDU479G0175, DDU502G0018, DDU739G0238, DDU750G0015, DDU879G0061, DDU889G0035

A biosynthesis (12):
DDU689G0152, DDU739G0458, DDU687G0017, DDU512G0277, DDU043G0023, DDU274G0005, DDU524G0408, DDU687G0021, DDU088G0007, DDU512G0038, DDU512G0052, DDU440G0008

Tetrahydrofolate (41):
DDU027G0026, DDU059G0379, DDU096G0023, DDU102G0144, DDU139G0032, DDU141G0001, DDU197G0007, DDU210G0012, DDU212G0009, DDU218G0004, DDU219G0009, DDU256G0723, DDU272G0557, DDU329G0007, DDU345G0029, DDU469G0070, DDU480G0002, DDU494G0006, DDU500G0392, DDU501G0044, DDU512G0133, DDU518G0034, DDU524G0421, DDU550G0865, DDU556G0055,
DDU556G0326, DDU556G0382, DDU556G0702, DDU556G1184, DDU564G0007, DDU565G0277, DDU585G0005, DDU598G0007, DDU613G0600, DDU613G0772, DDU689G0313, DDU693G0118, DDU743G0260, DDU755G0013, DDU856G0005, DDU879G0260

Biotin biosynthesis (7):
DDU102G0019, DDU166G0001, DDU168G0010, DDU272G0270, DDU305G0012, DDU430G0136, DDU469G0199

Pyridoxalphosphate biosynthesis (7):
DDU817G0015 DDU580G0018 DDU512G0316 DDU739G0556 DDU088G0093 DDU556G1304 DDU454G0015

Prenylquinone biosynthesis (24):
DDU693G0735, DDU479G0154, DDU521G0462, DDU390G0021, DDU612G0076, DDU049G0573, DDU479G0027, DDU661G0013, DDU287G0013, DDU272G0445, DDU775G0185, DDU521G0349, DDU020G0008, DDU317G0003, DDU023G0007, DDU479G0186, DDU681G0167, DDU693G0248, DDU661G0006, DDU461G0007, DDU469G0411, DDU550G0092, DDU103G0001, DDU445G0141

NAD/NADP biosynthesis (23):
DDU027G0020, DDU105G0001, DDU145G0017, DDU185G0005, DDU265G0012, DDU267G0008, DDU273G0229, DDU274G0199, DDU438G0033, DDU445G0033, DDU463G0009, DDU521G0098, DDU524G0302, DDU556G0390, DDU556G0391, DDU556G0814, DDU556G1265, DDU565G0383, DDU572G0002, DDU661G0004, DDU704G0002, DDU739G0249, DDU739G0406

MapMan bin: Coenzyme metabolism
Identifier: 7
Child terms with annotated genes: Coenzyme metabolism > molybdenum cofactor biosynthesis (10); Coenzyme metabolism > FMN/FAD biosynthesis (19); Coenzyme metabolism > iron-sulfur cluster assembly machinery (72); Coenzyme metabolism > tetrapyrrol biosynthesis (30); Coenzyme metabolism > chlorophyll metabolism (67); Coenzyme metabolism > phylloquinone biosynthesis (16); Coenzyme metabolism > lipoic acid biosynthesis (8); Coenzyme metabolism > thiamine pyrophosphate biosynthesis (8); Coenzyme metabolism > S-adenosyl methionine (SAM) cycle (9); Coenzyme metabolism > coenzyme A biosynthesis (12); Coenzyme metabolism > tetrahydrofolate metabolism (41); Coenzyme metabolism > biotin biosynthesis (7); Coenzyme metabolism > pyridoxalphosphate biosynthesis (7); Coenzyme metabolism > prenylquinone biosynthesis (24); Coenzyme metabolism > NAD/NADP biosynthesis (23)
